One subsystem of EMBL GEMs Paenibacillus glucanolyticus 5162, a genome-scale metabolic model of Paenibacillus glucanolyticus 5162: 10 reactions and 12 genes.
The model file names no subsystems; reactions are grouped by the subsystem or pathway that their identifiers have in BiGG, VMH, KEGG or MetaCyc, so a group may be only a fragment of its pathway.

reaction | equation | compartment | EC | gene rule | PMID
Alanine glyoxylate aminotransferase  irreversible | L-Alanine + Glyoxylate <-> Glycine + Pyruvate | cytosol | 2.6.1.44 | WP_036644332.1 | -
Glycine hydroxymethyltransferase, reversible | L-Serine + 5,6,7,8-Tetrahydrofolate <-> Glycine + H2O + 5,10-Methylenetetrahydrofolate | cytosol | 2.1.2.1 | WP_036639993.1 | -
Glycine C-acetyltransferase | Acetyl-CoA + Glycine <-> L-2-Amino-3-oxobutanoate + Coenzyme A | cytosol | 2.3.1.37 | WP_036641498.1 | -
D-serine dehydrogenase | Nicotinamide adenine dinucleotide phosphate + D-Serine <-> 2-Aminomalonate semialdehyde + H+ + Nicotinamide adenine dinucleotide phosphate - reduced | cytosol | - | WP_036642845.1 or WP_036644781.1 | -
L-serine dehydrogenase | Nicotinamide adenine dinucleotide phosphate + L-Serine <-> 2-Aminomalonate semialdehyde + H+ + Nicotinamide adenine dinucleotide phosphate - reduced | cytosol | 1.1.1.276 | WDY75_RS08930 or WP_036642845.1 or WP_036644781.1 | -
Glycerate kinase | ATP + (R)-Glycerate -> D-Glycerate 2-phosphate + ADP + H+ | cytosol | 2.7.1.31 | WDY75_RS24875 | -
Phosphoglycerate dehydrogenase | 3-Phospho-D-glycerate + Nicotinamide adenine dinucleotide -> 3-Phosphohydroxypyruvate + H+ + Nicotinamide adenine dinucleotide - reduced | cytosol | 1.1.1.95 | serA | -
Phosphoserine transaminase | 3-Phosphohydroxypyruvate + L-Glutamate -> 2-Oxoglutarate + O-Phospho-L-serine | cytosol | 2.6.1.52 | serC | -
Phosphoserine phosphatase (L-serine) | H2O + O-Phospho-L-serine -> Phosphate + L-Serine | cytosol | 3.1.3.3 | WP_006211216.1 | -
L-serine deaminase | L-Serine -> Ammonium + Pyruvate | cytosol | 4.3.1.19 | WP_036643951.1 and WP_036643953.1 | -

Genes: WP_036644332.1, WP_036642845.1, WP_036644781.1, WP_036639993.1, WP_036641498.1, WDY75_RS24875, WDY75_RS08930, serA, serC, WP_006211216.1, WP_036643951.1, WP_036643953.1

Subsystem: Glycine and Serine Metabolism